EMBL GEMs Ohtaekwangia koreensis DSM 25262: Exchange and demand reactions
Organism: Ohtaekwangia koreensis DSM 25262
176 reactions.

Boundary reactions, extracellular space, both ways: D-Glucose; H2O; H+; 2-Phosphoglycolate; 3,4-Dihydroxybenzoate; L-Leucine; 4-Hydroxybenzoate; L-Alanine; Chloride; 5-Dehydro-D-gluconate; Dextrin; L-Arabinose; Alpha-L-Arabinan (3 subunits); 4-Aminobutanoate; Acetaldehyde; Acetate; Choline; N-Acetylneuraminate; Phosphate; Adenosine; Inosine; Ammonium; 2-Oxoglutarate; L-Malate; D-Alanyl-D-alanine; L-Asparagine; L-Cysteine; D-Alanine; L-Glutamine; Glycine; L-Arginine; Cys-Gly; Maltose; Amylose (n=300 repeat units, alpha-1,4-glc); D Arabinose; Fe3+; L-Lysine; Ornithine; L-Aspartate; Arsenite; Arsenate; Potassium; L-Proline; Cellobiose; Methanol; Alpha Methyl D glucoside; Beta Methylglucoside; Butyrate (n-C4:0); Benzoate; Calcium; Catechol; Cellulose (n=4 repeating units); Choline sulfate; Citrate; Magnesium; Mn2+; Co2+; Zinc; Succinate; Formate; Oxalate; CO2; Core oligosaccharide lipid A; Cu2+; O2; L-Glutamate; Cytidine; Diacetyl; Deoxyadenosine; Deoxyinosine; Decanoate (n-C10:0); Deoxycytidine; Deoxyguanosine; Dihydroxyacetone; Dimethyl sulfide; Dimethyl sulfoxide; Deoxyribose; D-Serine; Deoxyuridine; Celluose (n=500 repeating units, beta-1,4 glc); D-Galacturonate; Ethanolamine; Ethanol; H2; Fe2+; D-Fructose; L-Fucose; Fumarate; Sn-Glycero-3-phosphoethanolamine; Glycerophosphoglycerol; D-Galactose; Galactomannan(n=4 repeat units mannose, alpha-1,4 man); Galactomannan (n=600 repeat units mannose, alpha-1,4 man); Galactomannan(n=6 repeat units mannose, alpha-1,4 man); Galactitol; Reduced glutathione; D-Gluconate; Glucomannan (n=4 repeat units, glc beta-1,4 man); Glucomannan (n=600 repeat units, glc beta-1,4 man); Glucomannan (n=6 repeat units, glc beta-1,4 man); D Gluconate; D-Glucuronate; Beta-1,3/1,4-glucan (Barley, n=1500, Glc beta1->3,4 Glc); Beta-1,3/1,4-glucan (Barley, n=6, Glc beta1->3,4 Glc); Beta-1,3/1,4-glucan (Barley, n=4, Glc beta1->3,4 Glc); Glycerol 3-phosphate; D-Glyceraldehyde; Glycolate; Glycogen (n=1500 repeat units) (glc alpha 1,4/6 glc); Glycerol; 4-Amino-4-deoxy-L-arabinose modified core oligosaccharide lipid A (G. metallireducens, variant 1); 4-Amino-4-deoxy-L-arabinose modified core oligosaccharide lipid A (G. metallireducens, variant 2); Guanosine; Oxidized glutathione; Hydrogen peroxide; Guanine; Hydrogen sulfide; 4-Hydroxyphenylacetate; Hypoxanthine; Hexanoate (n-C6:0); Isobutyrate; L-Idonate; Myo-Inositol; KDO(2)-lipid IV(A); Alpha L Arabinan; Lactose; KDO(2)-lipid (A); Laminaribiose; Laminarin (n=30 repeat units, beta -1,3 glc); L-Lyxose; Maltoheptaose; Maltohexaose; Mannotetraose; Melibiose; Undecaprenyl diphosphate; NMN; Nitrite; Nitrate; Uridine; (O16 antigen)x4 core oligosaccharide lipid A; Octanoate (n-C8:0); Orotate; Phenylacetic acid; Phthiocerol dimycocerosate A (Mtb); (R)-Pantothenate; Propionate (n-C3:0); 1-Propanol; Putrescine; Pyruvate; Sulfate.

Boundary reactions, extracellular space, both ways: L-Valine; Raffinose; Spermidine; Urea; L-Rhamnose; Salmochelin-S4-Fe-III; Salmochelin-S4; Shikimate; Sulfur; Sucrose; Thiamin; Thymidine; Toluene; Trehalose; Undecaprenyl phosphate; Xanthosine; Xylan (12 backbone units, 3 glcur side chain); Xylan (4 backbone units, 1 glcur side chain); Xylan (8 backbone units, 2 glcur side chain); Xylotriose; D-Xylose; Xylobiose.

Boundary reactions, cytosol, leaves the system: 5'-deoxyribose; Heme O; Lipoate (protein bound); Siroheme.